Pathway: Xylene degradation - Paraburkholderia fungorum
KEGG pathway bfn00622
Organism: Paraburkholderia fungorum (Prokaryotes > Bacteria > Betaproteobacteria > Paraburkholderia)
Genes are placed on KEGG's reference pathway by orthology. The organism may not use every step.
Class: Metabolism > Xenobiotics biodegradation and metabolism

## Catechol meta-cleavage, catechol => acetyl-CoA / 4-methylcatechol => propanoyl-CoA (module M00569, partly present)
1) Catechol => 2-Hydroxymuconate semialdehyde. Reaction R00816. No gene is listed for this step.
2) 2-Hydroxymuconate semialdehyde => 2-Hydroxymuconate. 2-Hydroxymuconate semialdehyde + NAD+ + H2O <=> 2-Hydroxymuconate + NADH + H+ (R02762, EC 1.2.1.85). Catalysed by aminomuconate-semialdehyde/2-hydroxymuconate-6-semialdehyde dehydrogenase: OI25_258.
3) 2-Hydroxymuconate <=> gamma-Oxalocrotonate (R03966, EC 5.3.2.6). Catalysed by 4-oxalocrotonate tautomerase: OI25_4238.
4) gamma-Oxalocrotonate => 2-Hydroxy-2,4-pentadienoate. gamma-Oxalocrotonate <=> 2-Hydroxy-2,4-pentadienoate + CO2 (R02602, EC 4.1.1.77). Catalysed by 2-oxo-3-hexenedioate decarboxylase: amnE (OI25_254).
5) 2-Hydroxy-2,4-pentadienoate => 4-Hydroxy-2-oxopentanoate. 2-Hydroxy-2,4-pentadienoate + H2O <=> 4-Hydroxy-2-oxopentanoate (R02601, EC 4.2.1.80). Catalysed by 2-keto-4-pentenoate hydratase: amnF (OI25_257); 2-oxopent-4-enoate/cis-2-oxohex-4-enoate hydratase: dmpE (OI25_4589).
6) 4-Hydroxy-2-oxopentanoate => Pyruvate + Acetaldehyde. Acetaldehyde + Pyruvate <=> 4-Hydroxy-2-oxopentanoate (R00750, EC 4.1.3.39). Catalysed by 4-hydroxy 2-oxovalerate aldolase: dmpG (OI25_255); 4-hydroxy-2-oxovalerate/4-hydroxy-2-oxohexanoate aldolase: dmpG (OI25_4591).
7) Acetaldehyde <=> Acetyl-CoA. Acetaldehyde + CoA + NAD+ <=> Acetyl-CoA + NADH + H+ (R00228, EC 1.2.1.10). Catalysed by acetaldehyde dehydrogenase: OI25_256; acetaldehyde/propanal dehydrogenase: OI25_4590.
8) New starting compound: 4-Methylcatechol => 2-Hydroxy-5-methyl-cis,cis-muconic semialdehyde. Reaction R05295. No gene is listed for this step.
9) 2-Hydroxy-5-methyl-cis,cis-muconic semialdehyde => 2-Hydroxy-5-methyl-cis,cis-muconate. 2-Hydroxy-5-methyl-cis,cis-muconic semialdehyde + NAD+ + H2O <=> 2-Hydroxy-5-methyl-cis,cis-muconate + NADH + H+ (R05353, EC 1.2.1.85). Catalysed by aminomuconate-semialdehyde/2-hydroxymuconate-6-semialdehyde dehydrogenase: OI25_258.
10) 2-Hydroxy-5-methyl-cis,cis-muconate <=> 2-Oxo-5-methyl-cis-muconate (R05389, EC 5.3.2.6). Catalysed by 4-oxalocrotonate tautomerase: OI25_4238.
11) 2-Oxo-5-methyl-cis-muconate => 2-Hydroxy-cis-hex-2,4-dienoate. 2-Oxo-5-methyl-cis-muconate <=> 2-Hydroxy-cis-hex-2,4-dienoate + CO2 (R05374, EC 4.1.1.77). Catalysed by 2-oxo-3-hexenedioate decarboxylase: amnE.
12) 2-Hydroxy-cis-hex-2,4-dienoate => 4-Hydroxy-2-oxohexanoic acid. 2-Hydroxy-cis-hex-2,4-dienoate + H2O <=> 4-Hydroxy-2-oxohexanoic acid (R05864, EC 4.2.1.132). Catalysed by 2-oxopent-4-enoate/cis-2-oxohex-4-enoate hydratase: dmpE.
13) 4-Hydroxy-2-oxohexanoic acid => Pyruvate + Propanal. Propanal + Pyruvate <=> 4-Hydroxy-2-oxohexanoic acid (R05298, EC 4.1.3.43). Catalysed by 4-hydroxy-2-oxovalerate/4-hydroxy-2-oxohexanoate aldolase: dmpG.
14) Propanal <=> Propanoyl-CoA. Propanal + NAD+ + CoA <=> Propanoyl-CoA + NADH + H+ (R09097, EC 1.2.1.87). Catalysed by acetaldehyde/propanal dehydrogenase: OI25_4590.

## Further reactions
  p-Tolualdehyde => Toluate. p-Tolualdehyde + NADP+ + H2O <=> Toluate + NADPH + H+ (R05289, EC 1.2.1.28). Catalysed by benzaldehyde dehydrogenase (NAD): OI25_5083.
  2-Methylbenzaldehyde => o-Toluate. 2-Methylbenzaldehyde + NADP+ + H2O <=> o-Toluate + NADPH + H+ (R05663, EC 1.2.1.28). Catalysed by benzaldehyde dehydrogenase (NAD): OI25_5083.
  3-Methylbenzaldehyde => m-Methylbenzoate. 3-Methylbenzaldehyde + NADP+ + H2O <=> m-Methylbenzoate + NADPH + H+ (R05664, EC 1.2.1.28). Catalysed by benzaldehyde dehydrogenase (NAD): OI25_5083.
